Organism: Arabidopsis thaliana
Source: MapMan bin assignment (MapMan store resource 532)

Genes assigned to this bin (1):
- WTF1 (Ubiquitin carboxyl-terminal hydrolase family protein)

MapMan bin: RNA processing > organelle machinery > pre-RNA splicing > plastidial RNA splicing > basal splicing factor (WTF1)
Identifier: 16.6.1.1.9
Parent bin: RNA processing > organelle machinery > pre-RNA splicing > plastidial RNA splicing
